Glutathione metabolism - Paenibacillus stellifer
KEGG pathway pste00480
Organism: Paenibacillus stellifer (Prokaryotes > Bacteria > Bacilli > Paenibacillus)
Genes are placed on KEGG's reference pathway by orthology. The organism may not use every step.
Only part of this genome's gene assignments is listed here.
Class: Metabolism > Metabolism of other amino acids

## Glutathione biosynthesis, glutamate => glutathione (module M00118, partly present)
1. L-Glutamate => gamma-L-Glutamyl-L-cysteine. ATP + L-Glutamate + L-Cysteine <=> ADP + Orthophosphate + gamma-L-Glutamyl-L-cysteine (R00894, EC 6.3.2.2). Catalysed by glutamate---cysteine ligase: PSTEL_14510.
2. gamma-L-Glutamyl-L-cysteine => Glutathione. ATP + gamma-L-Glutamyl-L-cysteine + Glycine <=> ADP + Orthophosphate + Glutathione (R00497, EC 6.3.2.3). Catalysed by glutamate---cysteine ligase / glutathione synthase: PSTEL_14510.

## Further reactions
* 5-Oxoproline => L-Glutamate. ATP + 5-Oxoproline + 2 H2O <=> ADP + Orthophosphate + L-Glutamate (R00251, EC 3.5.2.9). Catalysed by 5-oxoprolinase (ATP-hydrolysing) subunit A: PSTEL_11610.
* Glutathione => Glutathione disulfide. Hydrogen peroxide + 2 Glutathione <=> Glutathione disulfide + 2 H2O (R00274, EC 1.11.1.9). Catalysed by glutathione peroxidase: PSTEL_06870.
* NADP+ => NADPH. Isocitrate + NADP+ <=> 2-Oxoglutarate + CO2 + NADPH + H+ (R00267, EC 1.1.1.42). Catalysed by isocitrate dehydrogenase: PSTEL_10050.
* NADP+ => NADPH. 6-Phospho-D-gluconate + NADP+ <=> D-Ribulose 5-phosphate + CO2 + NADPH + H+ (R01528, EC 1.1.1.44). Catalysed by 6-phosphogluconate dehydrogenase: PSTEL_12170, PSTEL_14105.
* NADP+ => NADPH. beta-D-Glucose 6-phosphate + NADP+ <=> D-Glucono-1,5-lactone 6-phosphate + NADPH + H+ (R02736, EC 1.1.1.363, 1.1.1.49). Catalysed by glucose-6-phosphate 1-dehydrogenase: PSTEL_22735.
* Putrescine => Spermidine. S-Adenosylmethioninamine + Putrescine <=> 5'-Methylthioadenosine + Spermidine (R01920, EC 2.5.1.16). Catalysed by spermidine synthase: PSTEL_11620.
* Cadaverine => Aminopropylcadaverine. S-Adenosylmethioninamine + Cadaverine <=> 5'-Methylthioadenosine + Aminopropylcadaverine (R08359, EC 2.5.1.16). Catalysed by spermidine synthase: PSTEL_11620.
